Sulfur metabolism in Fukomys damarensis

Class: Energy metabolism. Proteins placed by automatic annotation (unreviewed entries).

Member: sulfite oxidase (EC 1.8.3.1). Genes: H920_14067 (A0A091DP44)
  sulfite + O2 + H2O = sulfate + H2O2 [RHEA:24600]
